Pathway: Novobiocin biosynthesis - Corynebacterium hadale
KEGG pathway chad00401
Organism: Corynebacterium hadale (Prokaryotes > Bacteria > Actinomycetota > Corynebacterium)
Derived from the reference map by orthology, which does not show that the pathway is active here.
Class: Metabolism > Biosynthesis of other secondary metabolites

## Reactions
- L-Tyrosine <=> 3-(4-Hydroxyphenyl)pyruvate. L-Tyrosine + 2-Oxoglutarate <=> 3-(4-Hydroxyphenyl)pyruvate + L-Glutamate (R00734, EC 2.6.1.9). Catalysed by histidinol-phosphate aminotransferase: pat (CHAD_04165), hisC (CHAD_07925).
- Prephenate => 3-(4-Hydroxyphenyl)pyruvate. Prephenate + NAD+ <=> 3-(4-Hydroxyphenyl)pyruvate + CO2 + NADH + H+ (R01728, EC 1.3.1.12). Catalysed by prephenate dehydrogenase: CHAD_00560.
